Pathway: beta-Alanine metabolism - Geobacter benzoatilyticus
KEGG pathway gbz00410
Organism: Geobacter benzoatilyticus (Prokaryotes > Bacteria > Thermodesulfobacteriota > Geobacter)
Derived from the reference map by orthology, which does not show that the pathway is active here.
Class: Metabolism > Metabolism of other amino acids

[Reactions]
  beta-Alanine => Pantothenate. ATP + (R)-Pantoate + beta-Alanine <=> AMP + Diphosphate + Pantothenate (R02473, EC 6.3.2.1). Catalysed by pantoate--beta-alanine ligase: JZM60_13370.
  L-Aspartate => beta-Alanine. L-Aspartate <=> beta-Alanine + CO2 (R00489, EC 4.1.1.15). Catalysed by glutamate decarboxylase: panP (JZM60_13375).
